Carbohydrate metabolism > starch metabolism > degradation > hydrolysis and phosphorolysis
Erigeron canadensis, MapMan bin assignment (PLAZA 5.0)

Identifier: 3.2.3.3
Parent bin: Carbohydrate metabolism > starch metabolism > degradation
Child terms with annotated genes: Carbohydrate metabolism > starch metabolism > degradation > hydrolysis and phosphorolysis > amylase activities (10); Carbohydrate metabolism > starch metabolism > degradation > hydrolysis and phosphorolysis > starch-debranching activities (2); Carbohydrate metabolism > starch metabolism > degradation > hydrolysis and phosphorolysis > plastidial glucanotransferase (DPE1) (1); Carbohydrate metabolism > starch metabolism > degradation > hydrolysis and phosphorolysis > plastidial alpha-glucan phosphorylase (2)

Carbohydrate metabolism > starch metabolism > degradation > hydrolysis and phosphorolysis > amylase activities (10):
ECA233G1779, ECA233G4007, ECA233G5920, ECA236G3665, ECA238G2889, ECA240G3803, ECA246G0250, ECA246G0917, ECA246G2169, ECA246G4839

Carbohydrate metabolism > starch metabolism > degradation > hydrolysis and phosphorolysis > starch-debranching activities (2):
ECA232G0643, ECA238G3613

Carbohydrate metabolism > starch metabolism > degradation > hydrolysis and phosphorolysis > plastidial glucanotransferase (DPE1) (1):
- ECA238G0742

Carbohydrate metabolism > starch metabolism > degradation > hydrolysis and phosphorolysis > plastidial alpha-glucan phosphorylase (2):
ECA233G2632, ECA246G0563
